A KEGG organism pathway
Organism: Saccharomyces paradoxus (Eukaryotes > Fungi > Ascomycetes > Saccharomycetes)
Projected from a reference pathway through KEGG orthologs, so not all of it need apply to this organism.

## Genes
SPAR_O02800: Rpb2 [K03010; EC 2.7.7.6]
SPAR_D00980: Rpo21 [K03006; EC 2.7.7.6]
SPAR_I01350: Rpb3 [K03011]
SPAR_O01430: Rpb11 [K03008]
SPAR_J00710: Rpb4 [K03012]
SPAR_D05920: Rpb7 [K03015]
SPAR_G01720: Rpb9 [K03017]
SPAR_O03300: Ret1 [K03021; EC 2.7.7.6]
SPAR_O02490: Rpo31 [K03018; EC 2.7.7.6]
SPAR_N02000: Rpc19 [K03020]
SPAR_P03580: Rpc40 [K03027]
SPAR_P04320: Rpc82 [K03023]
SPAR_D00880: Rpc53 [K03026]
SPAR_K02330: Rpc37 [K14721]
SPAR_N03060: Rpc34 [K03025]
SPAR_N01670: Rpc31 [K03024]
SPAR_K00730: Rpc25 [K03022]
SPAR_J01810: Rpc17 [K25304]
SPAR_D02630: Rpc11 [K03019]
SPAR_P02720: Rpa135 [K03002; EC 2.7.7.6]
SPAR_O04460: Rpa190 [K02999; EC 2.7.7.6]
SPAR_J02450: Rpa12 [K03000]
SPAR_D03630: Rpa14 [K03001]
SPAR_J00640: Rpa34 [K03003]
SPAR_O04450: Rpa43 [K03004]
SPAR_N00810: Rpa49 [K03005]
SPAR_B02530: Rpb5 [K03013]
SPAR_P04290: Rpo26 [K03014]
SPAR_O03460: Rpb8 [K03016]
SPAR_H01850: Dse2 [K03009]
SPAR_O03330: Rpb10 [K03007]

This pathway is RNA polymerase - Saccharomyces paradoxus.
KEGG pathway spao03020
Class: Genetic Information Processing > Transcription
